MapMan bin: RNA biosynthesis > RNA polymerase II-dependent transcription > transcription co-activation > MEDIATOR complex > head module > component MED17
Species: Populus trichocarpa
Database: MapMan bin assignment (PLAZA 5.0)
Identifier: 15.3.4.4.1.4
Parent bin: RNA biosynthesis > RNA polymerase II-dependent transcription > transcription co-activation > MEDIATOR complex > head module

Genes assigned to this bin (1):
- LOC18105738 (mediator of RNA polymerase II transcription subunit 17)
